Pathway: Salivary secretion - Microcebus murinus (gray mouse lemur)
KEGG pathway mmur04970
Organism: Microcebus murinus (gray mouse lemur) (Eukaryotes > Animals > Mammals > Primates)
Derived from the reference map by orthology, which does not show that the pathway is active here.
Class: Organismal Systems > Digestive system

Interactions and regulation (reference wiring, genes placed by orthology)
* Key: -> activation, -| inhibition, => induced expression, =| repressed expression, --- binding, -+- dissociation, ..> indirect effect, -/- lost interaction, ... state change.
* L-Noradrenaline -> ADRB1/ADRB2/ADRB3; ADRA1A/ADRA1B/ADRA1D
* ADRB1/ADRB2/ADRB3 -> GNAS/105874520 [GNAS]
* GNAS/105874520 [GNAS] -> ADCY1 group (ADCY1, ADCY2, ADCY3, ADCY4, ADCY5, ADCY6, ADCY7, ADCY8, ADCY9)
* ADCY1 group -> 3',5'-Cyclic AMP
* 3',5'-Cyclic AMP -> PRKACB/PRKACA
* PRKACB/PRKACA ..> VAMP2
* ADRA1A/ADRA1B/ADRA1D -> GNAQ
* GNAQ -> PLCB1 group (PLCB1, PLCB2, PLCB3, PLCB4)
* PLCB1 group -> Diacylglycerol; D-myo-Inositol 1,4,5-trisphosphate
* Diacylglycerol -> PRKCA/PRKCB/PRKCG
* D-myo-Inositol 1,4,5-trisphosphate -> ITPR1/ITPR2/ITPR3
* Acetylcholine -> CHRM3
* CHRM3 -> GNAQ
* Calcium cation -> CALM2 group (CALM2, CALM3, CALML4, CALM1, CALML6, 105858210 [CALM], 105870055 [CALM])
* Calcium cation ..> KCNN4; BEST2; AQP5
* CALM2 group -> NOS1
* NOS1 -> Nitric oxide
* Nitric oxide -> GUCY1A2 group (GUCY1A2, GUCY1A1, GUCY1B1, 105881124 [GUCY1B])
* GUCY1A2 group -> 3',5'-Cyclic GMP
* 3',5'-Cyclic GMP -> PRKG1/PRKG2
* PRKG1/PRKG2 -> CD38/BST1
* CD38/BST1 -> Cyclic ADP-ribose
* Cyclic ADP-ribose -> RYR3
* AQP5 ... AQP5

Genes
* AMY2B (105863954): alpha-amylase [K01176; EC 3.2.1.1]
* 105864005: alpha-amylase [K01176; EC 3.2.1.1]
* CD38 (105856078): ADP-ribosyl cyclase/cyclic ADP-ribose hydrolase 1 [K01242; EC 3.2.2.6, 2.4.99.20]
* FXYD2 (105876068): sodium/potassium-transporting ATPase subunit gamma isoform X1 [K01538]
* ATP1A4 (105862683): sodium/potassium-transporting ATPase subunit alpha-4 isoform X1 [K01539; EC 7.2.2.13]
* 105862687: sodium/potassium-transporting ATPase subunit alpha [K01539; EC 7.2.2.13]
* ATP1A3 (105867991): sodium/potassium-transporting ATPase subunit alpha-3 [K01539; EC 7.2.2.13]
* ATP1A1 (105869763): sodium/potassium-transporting ATPase subunit alpha-1 [K01539; EC 7.2.2.13]
* ATP1B4 (105856969): protein ATP1B4 isoform X1 [K01540]
* 105862220: sodium/potassium-transporting ATPase subunit beta [K01540]
* ATP1B3 (105870050): sodium/potassium-transporting ATPase subunit beta-3 [K01540]
* ATP1B2 (105877507): sodium/potassium-transporting ATPase subunit beta-2 [K01540]
* ATP1B1 (105881918): sodium/potassium-transporting ATPase subunit beta-1 [K01540]
* 105858210: calmodulin-alpha-like [K02183]
* CALM2 (105867016): calmodulin [K02183]
* CALM3 (105869569): calmodulin [K02183]
* 105870055: calmodulin-like [K02183]
* CALML4 (105873434): calmodulin-like protein 4 [K02183]
* CALM1 (105876291): calmodulin [K02183]
* CALML6 (105877681): LOW QUALITY PROTEIN: calmodulin-like protein 6 [K02183]
* PRKCA (105861618): protein kinase C alpha type isoform X1 [K02677; EC 2.7.11.13]
* CHRM3 (105856501): muscarinic acetylcholine receptor M3 [K04131]
* ADRA1A (105877123): alpha-1A adrenergic receptor isoform X1 [K04135]
* ADRA1B (105883291): alpha-1B adrenergic receptor [K04136]
* ADRA1D (105866077): alpha-1D adrenergic receptor [K04137]
* ADRB1 (105875389): beta-1 adrenergic receptor [K04141]
* ADRB2 (105858458): beta-2 adrenergic receptor [K04142]
* ADRB3 (105870388): beta-3 adrenergic receptor isoform X1 [K04143]
* PRKACB (105861780): cAMP-dependent protein kinase catalytic subunit beta isoform X2 [K04345; EC 2.7.11.11]
* PRKACA (105867963): cAMP-dependent protein kinase catalytic subunit alpha isoform X1 [K04345; EC 2.7.11.11]
* GNAS (105874518): guanine nucleotide-binding protein G(s) subunit alpha [K04632]
* 105874520: guanine nucleotide-binding protein G(s) subunit alpha [K04632]
* GNAQ (105868697): guanine nucleotide-binding protein G(q) subunit alpha [K04634]
* KCNN4 (105869474): potassium intermediate/small conductance calcium-activated channel subfamily N member 4 [K04945]
* ITPR1 (105869384): LOW QUALITY PROTEIN: inositol 1,4,5-trisphosphate receptor type 1 [K04958]
* ITPR2 (105857276): inositol 1,4,5-trisphosphate receptor type 2 isoform X1 [K04959]
* ITPR3 (105861402): inositol 1,4,5-trisphosphate receptor type 3 [K04960]
* RYR3 (105859221): ryanodine receptor 3 [K04963]
* TRPV6 (105873283): transient receptor potential cation channel subfamily V member 6 [K04975]
* SLC9A1 (105863538): sodium/hydrogen exchanger 1 isoform X1 [K05742]
* ATP2B1 (105865371): plasma membrane calcium-transporting ATPase 1 isoform X1 [K05850; EC 7.2.2.10]
* ATP2B3 (105867325): plasma membrane calcium-transporting ATPase 3 isoform X1 [K05850; EC 7.2.2.10]
* ATP2B4 (105868229): plasma membrane calcium-transporting ATPase 4 isoform X1 [K05850; EC 7.2.2.10]
* ATP2B2 (105882651): plasma membrane calcium-transporting ATPase 2 isoform X1 [K05850; EC 7.2.2.10]
* PLCB1 (105861219): 1-phosphatidylinositol 4,5-bisphosphate phosphodiesterase beta-1 [K05858; EC 3.1.4.11]
* PLCB2 (105872433): 1-phosphatidylinositol 4,5-bisphosphate phosphodiesterase beta-2 isoform X1 [K05858; EC 3.1.4.11]
* PLCB3 (105878468): 1-phosphatidylinositol 4,5-bisphosphate phosphodiesterase beta-3 [K05858; EC 3.1.4.11]
* PLCB4 (105880040): 1-phosphatidylinositol 4,5-bisphosphate phosphodiesterase beta-4 [K05858; EC 3.1.4.11]
* PRKG1 (105870362): cGMP-dependent protein kinase 1 isoform X1 [K07376; EC 2.7.11.12]
* ADCY1 (105870668): LOW QUALITY PROTEIN: adenylate cyclase type 1 [K08041; EC 4.6.1.1]
* ADCY2 (105859934): adenylate cyclase type 2 [K08042; EC 4.6.1.1]
* ADCY3 (105884349): adenylate cyclase type 3 [K08043; EC 4.6.1.1]
* ADCY4 (105866617): adenylate cyclase type 4 isoform X1 [K08044; EC 4.6.1.1]
* ADCY5 (105879870): LOW QUALITY PROTEIN: adenylate cyclase type 5 [K08045; EC 4.6.1.1]
* ADCY6 (105867497): adenylate cyclase type 6 isoform X1 [K08046; EC 4.6.1.1]
* ADCY7 (105884745): adenylate cyclase type 7 isoform X1 [K08047; EC 4.6.1.1]
* ADCY8 (105882731): adenylate cyclase type 8 isoform X1 [K08048; EC 4.6.1.1]
* ADCY9 (105859653): adenylate cyclase type 9 isoform X2 [K08049; EC 4.6.1.1]
* AQP5 (105869804): aquaporin-5 [K09867]
* SLC12A2 (105857747): solute carrier family 12 member 2 isoform X1 [K10951]
* GUCY1A2 (105866563): guanylate cyclase soluble subunit alpha-2 [K12318; EC 4.6.1.2]
* GUCY1A1 (105881771): guanylate cyclase soluble subunit alpha-3 [K12318; EC 4.6.1.2]
* 105881124: guanylate cyclase soluble subunit beta [K12319; EC 4.6.1.2]
* GUCY1B1 (105881770): guanylate cyclase soluble subunit beta-1 [K12319; EC 4.6.1.2]
* LPO (105870741): lactoperoxidase [K12550; EC 1.11.1.7]
* NOS1 (105866961): nitric oxide synthase, brain isoform X1 [K13240; EC 1.14.13.39]
* VAMP2 (105877239): vesicle-associated membrane protein 2 [K13504]
* SLC4A2 (105883167): anion exchange protein 2 isoform X1 [K13855]
* BEST2 (105885493): bestrophin-2 [K13879]
* MUC5B (105874058): mucin-5B [K13908]
* MUC5AC (105874093): LOW QUALITY PROTEIN: mucin-5AC [K13908]
* MUC7 (105883045): mucin-7 [K13909]
* 105863876: salivary acidic proline-rich phosphoprotein 1/2 [K13910]
* LYZ (105884631): lysozyme C [K13915; EC 3.2.1.17]
* CAMP (105874914): cathelicidin antimicrobial peptide [K13916]
* BST1 (105856080): ADP-ribosyl cyclase/cyclic ADP-ribose hydrolase 2 isoform X1 [K18152; EC 3.2.2.6, 2.4.99.20]
* PRKG2 (105880962): LOW QUALITY PROTEIN: cGMP-dependent protein kinase 2 [K19477; EC 2.7.11.12]
* PRKCB (105879718): protein kinase C beta type isoform X1 [K19662; EC 2.7.11.13]
* PRKCG (105874723): protein kinase C gamma type [K19663; EC 2.7.11.13]
